Organism: Aspergillus brasiliensis CBS 101740. Proteins placed by automatic annotation (unreviewed entries).

Sub-pathway: succinate from succinyl-CoA (ligase route)
Step 1 of 1: succinate--CoA ligase (ADP-forming) (EC 6.2.1.5). Genes: ASPBRDRAFT_132758 (A0A1L9UAY3), ASPBRDRAFT_165149 (A0A1L9UZ11)
  succinate + ATP + CoA = succinyl-CoA + ADP + phosphate [RHEA:17661]

Sub-pathway: fumarate from succinate (eukaryal route)
Step 1 of 1: succinate dehydrogenase (EC 1.3.5.1). Genes: ASPBRDRAFT_71746 (A0A1L9UVK9), ASPBRDRAFT_144535 (A0A1L9UWI0), ASPBRDRAFT_50121 (A0A1L9UZM1)
  a quinone + succinate = fumarate + a quinol [RHEA:40523]

Pathway: tricarboxylic acid cycle (carbohydrate metabolism) in Aspergillus brasiliensis CBS 101740.
